Organism: Virgisporangium aliadipatigenens. Proteins placed by automatic annotation (unreviewed entries).

Sub-pathway: 2-oxobutanoate from pyruvate
Step 1 of 3: (R)-citramalate synthase (EC 2.3.3.21). Genes: leuA_1 (Val02_25890, A0A8J4DQH0)
  pyruvate + acetyl-CoA + H2O = (3R)-citramalate + CoA + H(+) [RHEA:19045]

Sub-pathway: L-isoleucine from 2-oxobutanoate
Step 1 of 4: acetolactate synthase (EC 2.2.1.6). Genes: ilvB_1 (Val02_25800, A0A8J3YI63), ilvH (Val02_25810, A0A8J3YKK5)
  2 pyruvate + H(+) = (2S)-2-acetolactate + CO2 [RHEA:25249]
Step 2 of 4: ketol-acid reductoisomerase (NADP(+)) (EC 1.1.1.86); ketol-acid reductoisomerase [NAD(P)(+)] (EC 1.1.1.383). Genes: ilvC (Val02_25820, A0A8J3YKR5)
  (2R)-2,3-dihydroxy-3-methylbutanoate + NADP(+) = (2S)-2-acetolactate + NADPH + H(+) [RHEA:22068]
  (2R,3R)-2,3-dihydroxy-3-methylpentanoate + NADP(+) = (S)-2-ethyl-2-hydroxy-3-oxobutanoate + NADPH + H(+) [RHEA:13493]
Step 3 of 4: dihydroxy-acid dehydratase (EC 4.2.1.9). Genes: ilvD (Val02_25780, A0A8J3YJT4)
  (2R)-2,3-dihydroxy-3-methylbutanoate = 3-methyl-2-oxobutanoate + H2O [RHEA:24809]
  (2R,3R)-2,3-dihydroxy-3-methylpentanoate = (S)-3-methyl-2-oxopentanoate + H2O [RHEA:27694]
Step 4 of 4: branched-chain-amino-acid transaminase (EC 2.6.1.42). Genes: Val02_25880 (A0A8J4DQV2)
  L-leucine + 2-oxoglutarate = 4-methyl-2-oxopentanoate + L-glutamate [RHEA:18321]
  L-valine + 2-oxoglutarate = 3-methyl-2-oxobutanoate + L-glutamate [RHEA:24813]
  L-isoleucine + 2-oxoglutarate = (S)-3-methyl-2-oxopentanoate + L-glutamate [RHEA:24801]

Not placed at a step:
Other members. Genes: Val02_18280 (A0A8J3YIB5)

Pathway: L-isoleucine biosynthesis (amino-acid biosynthesis) in Virgisporangium aliadipatigenens.
